Valine, leucine and isoleucine degradation - Prochlorococcus sp. MIT 0604
KEGG pathway prc00280
Organism: Prochlorococcus sp. MIT 0604 (Prokaryotes > Bacteria > Cyanobacteriota > Prochlorococcus)
Derived from the reference map by orthology, which does not show that the pathway is active here.
Class: Metabolism > Amino acid metabolism

Reactions
- L-Leucine <=> 4-Methyl-2-oxopentanoate. L-Leucine + 2-Oxoglutarate <=> 4-Methyl-2-oxopentanoate + L-Glutamate (R01090, EC 2.6.1.42). Catalysed by branched-chain amino acid aminotransferase: EW14_1014, EW14_2062.
- Enzyme N6-(dihydrolipoyl)lysine => Enzyme N6-(lipoyl)lysine. Enzyme N6-(dihydrolipoyl)lysine + NAD+ <=> Enzyme N6-(lipoyl)lysine + NADH + H+ (R07618, EC 1.8.1.4). Catalysed by dihydrolipoyl dehydrogenase: EW14_1600.
- (S)-Methylmalonate semialdehyde => Methylmalonate. (S)-Methylmalonate semialdehyde + NAD+ + H2O <=> Methylmalonate + NADH + H+ (R03869, EC 1.2.1.3). Catalysed by aldehyde dehydrogenase (NAD+): EW14_0378.
- L-Valine <=> 3-Methyl-2-oxobutanoic acid. L-Valine + 2-Oxoglutarate <=> 3-Methyl-2-oxobutanoic acid + L-Glutamate (R01214, EC 2.6.1.42). Catalysed by branched-chain amino acid aminotransferase: EW14_1014, EW14_2062.
- L-Isoleucine <=> (S)-3-Methyl-2-oxopentanoic acid. L-Isoleucine + 2-Oxoglutarate <=> (S)-3-Methyl-2-oxopentanoic acid + L-Glutamate (R02199, EC 2.6.1.42). Catalysed by branched-chain amino acid aminotransferase: EW14_1014, EW14_2062.
